AZI2: predicted functional interactions
Reactome functional interaction network. Organism: Homo sapiens.

AZI2 has a predicted functional interaction (classifier score) with TBK1 (0.94), TBKBP1 (0.91).